Organism: Glycine max
Source: MapMan bin assignment (PLAZA 5.0)

Genes assigned to this bin (4):
LOC100797157 LOC100807451 LOC100812684 LOC100815943

MapMan bin: Carbohydrate metabolism > sucrose metabolism > biosynthesis > cytosolic fructose-1,6-bisphosphatase
Identifier: 3.1.2.3
Parent bin: Carbohydrate metabolism > sucrose metabolism > biosynthesis
